EMBL GEMs Carnobacterium funditum DSM 5970 pf3: Nucleotides and nucleic acids
Organism: Carnobacterium funditum DSM 5970 pf3
10 reactions and 3 genes.
The model file names no subsystems; reactions are grouped by the subsystem or pathway that their identifiers have in BiGG, VMH, KEGG or MetaCyc, so a group may be only a fragment of its pathway.

1. 3  nucleotidase  3  AMP (3NUCLE1), EC 3.1.3.6
   H2O + 3'-AMP → Adenosine + Phosphate  (cytosol)
   Genes: WP_034549776.1

2. 3  nucleotidase  3  UMP (3NUCLE2), EC 3.1.3.6
   H2O + 3'-UMP → Phosphate + Uridine  (cytosol)
   Genes: WP_034549776.1

3. 3  nucleotidase  3  cMP (3NUCLE3), EC 3.1.3.6
   H2O + 3'-cmp → Cytidine + Phosphate  (cytosol)
   Genes: WP_034549776.1

4. 3  nucleotidase  guanosine 3  phosphate (3NUCLE4), EC 3.1.3.6
   H2O + 3'-GMP → Guanosine + Phosphate  (cytosol)
   Genes: WP_034549776.1

5. Deoxycytidine kinase (ADADir), EC 2.7.1.145, 2.7.1.213, 2.7.1.74
   ATP + Deoxycytidine → ADP + DCMP + H+  (cytosol)
   Genes: WP_034549901.1

6. NAD kinase  GTP (NADK1), EC 2.7.1.23
   GTP + NAD+ → GDP + H+ + NADP+  (cytosol)
   Genes: WP_034550766.1

7. NAD kinase  dATP (NADK2), EC 2.7.1.23
   DATP + NAD+ → DADP + H+ + NADP+  (cytosol)
   Genes: WP_034550766.1

8. NAD kinase  dGTP (NADK3), EC 2.7.1.23
   DGTP + NAD+ → DGDP + H+ + NADP+  (cytosol)
   Genes: WP_034550766.1

9. NAD kinase  dCTP (NADK4), EC 2.7.1.23
   DCTP + NAD+ → DCDP + H+ + NADP+  (cytosol)
   Genes: WP_034550766.1

10. NAD kinase  dTTP (NADK5), EC 2.7.1.23
   DTTP + NAD+ → DTDP + H+ + NADP+  (cytosol)
   Genes: WP_034550766.1

Genes: WP_034549776.1, WP_034549901.1, WP_034550766.1